Organism: Rhodoplanes roseus. Proteins placed by automatic annotation (unreviewed entries).

Sub-pathway: S-adenosyl-L-methionine from L-methionine
Step 1 of 1: methionine adenosyltransferase (EC 2.5.1.6). Genes: metK (CH341_12990, A0A327KXZ5)
  L-methionine + ATP + H2O = S-adenosyl-L-methionine + phosphate + diphosphate [RHEA:21080]

Pathway: S-adenosyl-L-methionine biosynthesis (amino-acid biosynthesis) in Rhodoplanes roseus.
